Organism: Hordeum vulgare
Source: MapMan bin assignment (PLAZA 5.0)

Genes assigned to this bin (4):
Horvu_MOREX_2H01G626900 Horvu_MOREX_5H01G318300 Horvu_MOREX_5H01G433400 Horvu_MOREX_6H01G411100

MapMan bin: Cell cycle organisation > mitosis and meiosis > metaphase to anaphase transition > Anaphase-Promoting Complex/Cyclosome (APC/C)-dependent ubiquitination > activator protein (CDC20)
Identifier: 13.3.3.1.4
Parent bin: Cell cycle organisation > mitosis and meiosis > metaphase to anaphase transition > Anaphase-Promoting Complex/Cyclosome (APC/C)-dependent ubiquitination
